Molybdopterin biosynthesis in Nostoc edaphicum CCNP1411

Class: Cofactor biosynthesis. Proteins placed by automatic annotation (unreviewed entries).

Member: molybdopterin molybdotransferase (EC 2.10.1.1). Genes: HUN01_07235 (A0A7D7QQT5)
  adenylyl-molybdopterin + molybdate = Mo-molybdopterin + AMP + H(+) [RHEA:35047]
Member: GTP 3',8-cyclase (EC 4.1.99.22). Genes: moaA (HUN01_29470, A0A7D7LKF5)
  GTP + AH2 + S-adenosyl-L-methionine = (8S)-3',8-cyclo-7,8-dihydroguanosine 5'-triphosphate + 5'-deoxyadenosine + L-methionine + A + H(+) [RHEA:49576]
Member: cyclic pyranopterin monophosphate synthase (EC 4.6.1.17). Genes: moaC (HUN01_04330, A0A7D7Q9B0)
  (8S)-3',8-cyclo-7,8-dihydroguanosine 5'-triphosphate = cyclic pyranopterin phosphate + diphosphate [RHEA:49580]
Other members. Genes: HUN01_14505 (A0A7D7LE40), HUN01_34510 (A0A7D7QG00)
